Transport, extracellular in Leeia oryzae DSM 17879
Subsystem of EMBL GEMs Leeia oryzae DSM 17879, a genome-scale metabolic model of Leeia oryzae DSM 17879. It holds 28 reactions and 11 genes.
The model file names no subsystems; reactions are grouped by the subsystem or pathway that their identifiers have in BiGG, VMH, KEGG or MetaCyc, so a group may be only a fragment of its pathway.

- Acetoacetate [extracellular space] + H+ [extracellular space] <-> Acetoacetate [cytosol] + H+ [cytosol]. Acetoacetate transport via proton symport, no gene assigned.
- Acetaldehyde [extracellular space] <-> Acetaldehyde [cytosol]. Acetaldehyde reversible transport, spontaneous (no gene).
- L-Arginine [extracellular space] <-> L-Arginine [cytosol]. ARGtiDF, encoded by WP_018152755.1.
- Benzoate [extracellular space] <-> Benzoate [cytosol]. Benzoate transport (diffusion), spontaneous (no gene).
- 1,5-Diaminopentane [cytosol] + H+ [extracellular space] + L-Lysine [extracellular space] -> H+ [cytosol] + L-Lysine [cytosol] + 1,5-Diaminopentane [extracellular space]. Lysine/Cadaverine antiporter, no gene assigned.
- L-Lysine [extracellular space] <-> L-Lysine [cytosol]. LYStiDF, encoded by WP_018152755.1.
- Succinate [cytosol] + Citrate [extracellular space] -> Citrate [cytosol] + Succinate [extracellular space]. Citrate transport via succinate antiport, no gene assigned.
- CO2 [extracellular space] <-> CO2 [cytosol]. CO2 transporter via diffusion, spontaneous (no gene).
- Deoxyadenosine [extracellular space] + H+ [extracellular space] -> Deoxyadenosine [cytosol] + H+ [cytosol]. Deoxyadenosine transport in via proton symport, encoded by WP_018151482.1.
- H+ [extracellular space] + D-Lactate [extracellular space] <-> H+ [cytosol] + D-Lactate [cytosol]. D lactate transport via proton symport, encoded by WP_018150927.1.
- Ethanolamine [extracellular space] <-> Ethanolamine [cytosol]. Ethanolamine transport via diffusion  extracellular, encoded by WP_018152263.1.
- Formate [extracellular space] <-> Formate [cytosol]. Formate transport via diffusion, encoded by WP_018152668.1.
- Glycolate [extracellular space] + H+ [extracellular space] <-> Glycolate [cytosol] + H+ [cytosol]. Glycolate transport via proton symport, reversible, encoded by WP_018150927.1.
- Guanosine [extracellular space] + H+ [extracellular space] -> Guanosine [cytosol] + H+ [cytosol]. Guanosine transport in via proton symport, encoded by WP_018151482.1.
- H2O [extracellular space] <-> H2O [cytosol]. H2O transport via diffusion, spontaneous (no gene).
- Hydrogen sulfide [extracellular space] <-> Hydrogen sulfide [cytosol]. H2St, spontaneous (no gene).
- H+ [extracellular space] + Potassium [extracellular space] -> H+ [cytosol] + Potassium [cytosol]. Potassium reversible transport  via proton symport, encoded by WP_018149757.1 or WP_018152136.1.
- H+ [extracellular space] + L-Lactate [extracellular space] <-> H+ [cytosol] + L-Lactate [cytosol]. L lactate reversible transport via proton symport, encoded by WP_018150927.1.
- H+ [extracellular space] + L-Lysine [extracellular space] -> H+ [cytosol] + L-Lysine [cytosol]. L lysine reversible transport via proton symport, encoded by WP_018151778.1.
- Sodium [cytosol] + H+ [extracellular space] -> H+ [cytosol] + Sodium [extracellular space]. Sodium proton antiporter  HNA is 11, encoded by WP_018152641.1.
- Ammonium [extracellular space] <-> Ammonium [cytosol]. Ammonia reversible transport, spontaneous (no gene).
- Nitric oxide [extracellular space] <-> Nitric oxide [cytosol]. NO transport (diffusion), no gene assigned.
- O2 [extracellular space] <-> O2 [cytosol]. O2 transport  diffusion, spontaneous (no gene).
- Ornithine [extracellular space] <-> Ornithine [cytosol]. Ornithine transport via diffusion, encoded by WP_018152755.1.
- H+ [extracellular space] + Phosphate [extracellular space] <-> H+ [cytosol] + Phosphate [cytosol]. Phosphate reversible transport via symport, encoded by WP_018150706.1.
- Pyridoxine [extracellular space] <-> Pyridoxine [cytosol]. Pyridoxine transport via diffusion, no gene assigned.
- Spermidine [cytosol] + H+ [extracellular space] -> H+ [cytosol] + Spermidine [extracellular space]. Spermidine transport out via proton antiport, encoded by WP_026182606.1.
- H+ [extracellular space] + Xanthosine [extracellular space] <-> H+ [cytosol] + Xanthosine [cytosol]. Xanthosine transport in via proton symport, encoded by WP_018151482.1.